Target: MYADM
Organism: Homo sapiens
Evidence: text mining, prediction, high-throughput screens or automatic expansion of pathway diagrams; not curated as such by hand
Identifier: Q96S97
Protein name: Myeloid-associated differentiation marker

Text-mined or predicted regulation:
- Transcription factors without a cited paper, each regulates transcription of MYADM: ARID2, ELK4, ETV1, FOXJ2, IRF2, TGIF2 [ReMap, DoRothEA confidence D]; CTCF, E2F4, HNF4A, STAT1 [PAZAR, DoRothEA confidence D]; CUX1 [ARACNe-GTEx, ReMap, DoRothEA confidence C]; EGR1 [ARACNe-GTEx, ENCODE-proximal, PAZAR, DoRothEA confidence D]; EP300, FOXA2, SRF, TCF4 [ENCODE-proximal]; ETS1 [ARACNe-GTEx, PAZAR, DoRothEA confidence D]; ETV4 [HOCOMOCO, ReMap, DoRothEA confidence C]; FOXA1 [ENCODE-proximal, PAZAR, DoRothEA confidence D]; SP4 [HOCOMOCO, JASPAR, ReMap, DoRothEA confidence C]; TFAP2C [JASPAR, PAZAR, DoRothEA confidence C]; ZFX [JASPAR, ReMap, DoRothEA confidence C]